# Solute transport > carrier-mediated transport > CDF superfamily > CDF family > manganese cation transporter (Mn-CDF)

Organism: Brassica oleracea
Source: MapMan bin assignment (PLAZA 5.0)

Genes assigned to this bin (8):
BolC4t22430H, BolC4t24994H, BolC4t28230H, BolC5t30173H, BolC6t37663H, BolC6t40356H, BolC8t50957H, BolC8t51998H

Identifier: 24.2.9.2.2
Parent bin: Solute transport > carrier-mediated transport > CDF superfamily > CDF family
